MapMan bin: Amino acid metabolism > biosynthesis > glutamate family > glutamate-derived amino acids > arginine > carbamoyl phosphate synthetase heterodimer > small subunit
Species: Brassica rapa
Database: MapMan bin assignment (PLAZA 5.0)
Identifier: 4.1.1.1.2.1.2
Parent bin: Amino acid metabolism > biosynthesis > glutamate family > glutamate-derived amino acids > arginine > carbamoyl phosphate synthetase heterodimer

Genes assigned to this bin (2):
- BraA02t06656Z
- BraA07t31175Z
